A KEGG organism pathway
Organism: Rhizobium gallicum bv. gallicum (Prokaryotes > Bacteria > Alphaproteobacteria > Rhizobium)
Derived from the reference map by orthology, which does not show that the pathway is active here.

Reactions
L-Alanine <=> D-Alanine (R00401, EC 5.1.1.1). Catalysed by alanine racemase: dadX (RGR602_CH00637), alr (RGR602_CH01328).
D-Alanine <=> Pyruvate. D-Alanine + 2-Oxoglutarate <=> Pyruvate + D-Glutamate (R01148, EC 2.6.1.21). Catalysed by D-alanine transaminase: dat (RGR602_CH01845).
D-Alanine => D-Alanyl-D-alanine. ATP + 2 D-Alanine <=> ADP + Orthophosphate + D-Alanyl-D-alanine (R01150, EC 6.3.2.4). Catalysed by D-alanine-D-alanine ligase: ddl (RGR602_CH02491), ddlA (RGR602_CH00594).
D-Alanine <=> Pyruvate. D-Amino acid + Pyruvate <=> 2-Oxo acid + D-Alanine (R01344, EC 2.6.1.21). Catalysed by D-alanine transaminase: dat.

Compounds on the reference map, across all species
Pyruvate; L-Alanine; D-Alanine; D-Alanyl-D-alanine; O-D-Alanyl-poly(ribitol phosphate); D-Alanyl-alanyl-poly(glycerolphosphate)

This pathway is D-Alanine metabolism - Rhizobium gallicum bv. gallicum.
KEGG pathway rga00473
Class: Metabolism > Metabolism of other amino acids

Related pathways
Glycolysis / Gluconeogenesis; Alanine, aspartate and glutamate metabolism; Selenocompound metabolism; Cyanoamino acid metabolism; D-Arginine and D-ornithine metabolism; Peptidoglycan biosynthesis
